One subsystem of EMBL GEMs Trichodesmium erythraeum IMS101, a genome-scale metabolic model of Trichodesmium erythraeum IMS101: 13 reactions and 3 genes.
The model file names no subsystems; reactions are grouped by the subsystem or pathway that their identifiers have in BiGG, VMH, KEGG or MetaCyc, so a group may be only a fragment of its pathway.

- 3 H+ + (S)-Methylmalonyl-CoA + 2 Nicotinamide adenine dinucleotide phosphate - reduced + Arachidic acid => CO2 + Coenzyme A + H2O + 2 Nicotinamide adenine dinucleotide phosphate + Methyl behenic acid in the cytosol. FASm220, encoded by WP_011613193.1.
- 3 H+ + (S)-Methylmalonyl-CoA + 2 Nicotinamide adenine dinucleotide phosphate - reduced + Methyl behenic acid => CO2 + Coenzyme A + H2O + 2 Nicotinamide adenine dinucleotide phosphate + Dimethyl lignoceric acid in the cytosol. FASm240, encoded by WP_011613193.1.
- 3 H+ + (S)-Methylmalonyl-CoA + 2 Nicotinamide adenine dinucleotide phosphate - reduced + Dimethyl lignoceric acid => CO2 + Coenzyme A + H2O + 2 Nicotinamide adenine dinucleotide phosphate + Tri-methyl hexacosanoate in the cytosol. FASm260, encoded by WP_011613193.1.
- 3 H+ + (S)-Methylmalonyl-CoA + 2 Nicotinamide adenine dinucleotide phosphate - reduced + Tri-methyl hexacosanoate => CO2 + Coenzyme A + H2O + 2 Nicotinamide adenine dinucleotide phosphate + Tetra-methyl octacosanoate in the cytosol. FASm280, encoded by WP_011613193.1.
- 2 H+ + 2 Tetra-methyl octacosanoate + Phthiocerol A => 2 H2O + Phthiocerol dimycocerosate A (Mtb) in the cytosol. PDIMAS, encoded by WP_011612652.1.
- 5 L Glutamyl L alanine => L-Alanine + 5-Oxoproline in the cytosol. GGLUCT2, no gene assigned.
- Acyl carrier protein + Arachidyl coenzyme A <=> Coenzyme A + Eicosanoyl-ACP (n-C20:0) in the cytosol. ARACHTA, no gene assigned.
- 14 H+ + 2 Malonyl-CoA + 2 (S)-Methylmalonyl-CoA + 10 Nicotinamide adenine dinucleotide phosphate - reduced + Eicosanoyl-ACP (n-C20:0) => 2 CO2 + 4 Coenzyme A + 5 H2O + 10 Nicotinamide adenine dinucleotide phosphate + Phthiocerol precursor bound ACP in the cytosol. PREPTHS, no gene assigned.
- H2O + Phthiocerol precursor bound ACP => Acyl carrier protein + H+ + Phthiocerol precursor in the cytosol. PREPHACPH, no gene assigned.
- Acyl carrier protein + Phthiocerol precursor bound coenzyme A <=> Coenzyme A + Phthiocerol precursor bound ACP in the cytosol. PREPTTA, no gene assigned.
- ATP + Coenzyme A + Phthiocerol precursor => AMP + Diphosphate + Phthiocerol precursor bound coenzyme A in the cytosol. FACOALPREPH, encoded by WP_011611715.1.
- H+ + Phthiocerol precursor => CO2 + Phthiodolone in the cytosol. PHTHDLS, no gene assigned.
- S-Adenosyl-L-methionine + Nicotinamide adenine dinucleotide phosphate - reduced + Phthiodolone => S-Adenosyl-L-homocysteine + Nicotinamide adenine dinucleotide phosphate + Phthiocerol A in the cytosol. PHTHS, no gene assigned.

Subsystem: Membrane Metabolism